SENP5: predicted functional interactions
Reactome functional interaction network. Organism: Homo sapiens.

- SENP5 has a predicted functional interaction (classifier score) with SENP7 (0.90).